Organism: Oryza sativa Japonica Group
Source: MapMan bin assignment (MapMan store resource 541)

Genes assigned to this bin (3):
- chrun.fgenesh.mrna.85
- LOC4325731 (probable chromatin-remodeling complex ATPase chain)
- LOC4337825 (probable chromatin-remodeling complex ATPase chain)

MapMan bin: Chromatin organisation > nucleosome remodeling > ISWI chromatin remodeling complexes > shared ATPase component (CHR11/CHR17)
Identifier: 12.4.2.1
Parent bin: Chromatin organisation > nucleosome remodeling > ISWI chromatin remodeling complexes
